# Peptidoglycan biosynthesis - Vibrio tubiashii
KEGG pathway vtu00550
Organism: Vibrio tubiashii (Prokaryotes > Bacteria > other Gammaproteobacteria > Vibrio)
Genes are placed on KEGG's reference pathway by orthology. The organism may not use every step.
Only part of this genome's gene assignments is listed here.
Class: Metabolism > Glycan biosynthesis and metabolism

Peptidoglycan is a macromolecule made of long aminosugar strands cross-linked by short peptides. It forms the cell wall in bacteria surrounding the cytoplasmic membrane. The glycan strands are typically comprised of repeating N-acetylglucosamine (GlcNAc) and N-acetylmuramic acid (MurNAc) disaccharides. Each MurNAc is linked to a peptide of three to five amino acid residues. Disaccharide subunits are first assembled on the cytoplasmic side of the bacterial membrane on a polyisoprenoid anchor (lipid I and II). Polymerization of disaccharide subunits by transglycosylases and cross-linking of glycan strands by transpeptidases occur on the other side of the membrane. Bacterial cell wall biosynthesis inhibitors form a major class of antibiotics.

## Reactions
* UDP-N-acetyl-alpha-D-glucosamine => UDP-N-acetyl-3-(1-carboxyvinyl)-D-glucosamine. Phosphoenolpyruvate + UDP-N-acetyl-alpha-D-glucosamine <=> UDP-N-acetyl-3-(1-carboxyvinyl)-D-glucosamine + Orthophosphate (R00660, EC 2.5.1.7). Catalysed by UDP-N-acetylglucosamine 1-carboxyvinyltransferase: IX91_01635.
* UDP-N-acetyl-3-(1-carboxyvinyl)-D-glucosamine => UDP-N-acetylmuramate. UDP-N-acetylmuramate + NAD+ <=> UDP-N-acetyl-3-(1-carboxyvinyl)-D-glucosamine + NADH + H+ (R03191, EC 1.3.1.98). Catalysed by UDP-N-acetylmuramate dehydrogenase: IX91_00815.
* UDP-N-acetylmuramate => UDP-N-acetylmuramoyl-L-alanine. ATP + UDP-N-acetylmuramate + L-Alanine <=> ADP + Orthophosphate + UDP-N-acetylmuramoyl-L-alanine (R03193, EC 6.3.2.8). Catalysed by UDP-N-acetylmuramate--alanine ligase: murC (IX91_12345).
* UDP-N-acetylmuramoyl-L-alanine => UDP-N-acetylmuramoyl-L-alanyl-D-glutamate. ATP + UDP-N-acetylmuramoyl-L-alanine + D-Glutamate <=> ADP + Orthophosphate + UDP-N-acetylmuramoyl-L-alanyl-D-glutamate (R02783, EC 6.3.2.9). Catalysed by UDP-N-acetylmuramoylalanine--D-glutamate ligase: murD (IX91_12360).
* UDP-N-acetylmuramoyl-L-alanyl-gamma-D-glutamyl-L-lysine + D-Alanyl-D-alanine => UDPMurNAc(oyl-L-Ala-D-gamma-Glu-L-Lys-D-Ala-D-Ala). ATP + UDP-N-acetylmuramoyl-L-alanyl-gamma-D-glutamyl-L-lysine + D-Alanyl-D-alanine <=> ADP + Orthophosphate + UDPMurNAc(oyl-L-Ala-D-gamma-Glu-L-Lys-D-Ala-D-Ala) (R04573, EC 6.3.2.10). Catalysed by UDP-N-acetylmuramoyl-tripeptide--D-alanyl-D-alanine ligase: murF (IX91_12370).
* UDPMurNAc(oyl-L-Ala-D-gamma-Glu-L-Lys-D-Ala-D-Ala) + di-trans,poly-cis-Undecaprenyl phosphate => MurAc(oyl-L-Ala-D-gamma-Glu-L-Lys-D-Ala-D-Ala)-diphospho-undecaprenol. UDPMurNAc(oyl-L-Ala-D-gamma-Glu-L-Lys-D-Ala-D-Ala) + di-trans,poly-cis-Undecaprenyl phosphate <=> UMP + MurAc(oyl-L-Ala-D-gamma-Glu-L-Lys-D-Ala-D-Ala)-diphospho-undecaprenol (R05629, EC 2.7.8.13). Catalysed by phospho-N-acetylmuramoyl-pentapeptide-transferase: mraY (IX91_12365).
* MurAc(oyl-L-Ala-D-gamma-Glu-L-Lys-D-Ala-D-Ala)-diphospho-undecaprenol => Undecaprenyl-diphospho-N-acetylmuramoyl-(N-acetylglucosamine)-L-alanyl-gamma-D-glutamyl-L-lysyl-D-alanyl-D-alanine. MurAc(oyl-L-Ala-D-gamma-Glu-L-Lys-D-Ala-D-Ala)-diphospho-undecaprenol + UDP-N-acetyl-alpha-D-glucosamine <=> Undecaprenyl-diphospho-N-acetylmuramoyl-(N-acetylglucosamine)-L-alanyl-gamma-D-glutamyl-L-lysyl-D-alanyl-D-alanine + UDP (R05662, EC 2.4.1.227). Catalysed by UDP-N-acetylglucosamine--N-acetylmuramyl-(pentapeptide) pyrophosphoryl-undecaprenol N-acetylglucosamine transferase: murG (IX91_12350).
* UDP-N-acetylmuramoyl-L-alanyl-D-glutamate => UDP-N-acetylmuramoyl-L-alanyl-gamma-D-glutamyl-meso-2,6-diaminopimelate. ATP + UDP-N-acetylmuramoyl-L-alanyl-D-glutamate + meso-2,6-Diaminoheptanedioate <=> ADP + Orthophosphate + UDP-N-acetylmuramoyl-L-alanyl-gamma-D-glutamyl-meso-2,6-diaminopimelate (R02788, EC 6.3.2.13). Catalysed by UDP-N-acetylmuramoyl-L-alanyl-D-glutamate--2,6-diaminopimelate ligase: murE (IX91_12375).
* UDP-N-acetylmuramoyl-L-alanyl-gamma-D-glutamyl-meso-2,6-diaminopimelate + D-Alanyl-D-alanine => UDP-N-acetylmuramoyl-L-alanyl-D-glutamyl-6-carboxy-L-lysyl-D-alanyl-D-alanine. ATP + UDP-N-acetylmuramoyl-L-alanyl-gamma-D-glutamyl-meso-2,6-diaminopimelate + D-Alanyl-D-alanine <=> ADP + Orthophosphate + UDP-N-acetylmuramoyl-L-alanyl-D-glutamyl-6-carboxy-L-lysyl-D-alanyl-D-alanine (R04617, EC 6.3.2.10). Catalysed by UDP-N-acetylmuramoyl-tripeptide--D-alanyl-D-alanine ligase: murF.
* UDP-N-acetylmuramoyl-L-alanyl-D-glutamyl-6-carboxy-L-lysyl-D-alanyl-D-alanine + di-trans,poly-cis-Undecaprenyl phosphate => Undecaprenyl-diphospho-N-acetylmuramoyl-L-alanyl-D-glutamyl-meso-2,6-diaminopimeloyl-D-alanyl-D-alanine. UDP-N-acetylmuramoyl-L-alanyl-D-glutamyl-6-carboxy-L-lysyl-D-alanyl-D-alanine + di-trans,poly-cis-Undecaprenyl phosphate <=> UMP + Undecaprenyl-diphospho-N-acetylmuramoyl-L-alanyl-D-glutamyl-meso-2,6-diaminopimeloyl-D-alanyl-D-alanine (R05630, EC 2.7.8.13). Catalysed by phospho-N-acetylmuramoyl-pentapeptide-transferase: mraY.
* Undecaprenyl-diphospho-N-acetylmuramoyl-L-alanyl-D-glutamyl-meso-2,6-diaminopimeloyl-D-alanyl-D-alanine => Undecaprenyl-diphospho-N-acetylmuramoyl-(N-acetylglucosamine)-L-alanyl-D-glutamyl-meso-2,6-diaminopimeloyl-D-alanyl-D-alanine. Undecaprenyl-diphospho-N-acetylmuramoyl-L-alanyl-D-glutamyl-meso-2,6-diaminopimeloyl-D-alanyl-D-alanine + UDP-N-acetyl-alpha-D-glucosamine <=> Undecaprenyl-diphospho-N-acetylmuramoyl-(N-acetylglucosamine)-L-alanyl-D-glutamyl-meso-2,6-diaminopimeloyl-D-alanyl-D-alanine + UDP (R05032, EC 2.4.1.227). Catalysed by UDP-N-acetylglucosamine--N-acetylmuramyl-(pentapeptide) pyrophosphoryl-undecaprenol N-acetylglucosamine transferase: murG.
* UDP-N-acetyl-3-(1-carboxyvinyl)-D-glucosamine => UDP-N-acetylmuramate. UDP-N-acetylmuramate + NADP+ <=> UDP-N-acetyl-3-(1-carboxyvinyl)-D-glucosamine + NADPH + H+ (R03192, EC 1.3.1.98). Catalysed by UDP-N-acetylmuramate dehydrogenase: IX91_00815.
* D-Alanine <=> D-Alanyl-D-alanine. ATP + 2 D-Alanine <=> ADP + Orthophosphate + D-Alanyl-D-alanine (R01150, EC 6.3.2.4). Catalysed by D-alanine-D-alanine ligase: IX91_19605, IX91_23795.
* trans,trans-Farnesyl diphosphate => di-trans,poly-cis-Undecaprenyl diphosphate. trans,trans-Farnesyl diphosphate + 8 Isopentenyl diphosphate <=> di-trans,poly-cis-Undecaprenyl diphosphate + 8 Diphosphate (R06447, EC 2.5.1.31). Catalysed by undecaprenyl diphosphate synthase: IX91_11910.
* di-trans,poly-cis-Undecaprenyl diphosphate => di-trans,poly-cis-Undecaprenyl phosphate. di-trans,poly-cis-Undecaprenyl diphosphate + H2O <=> di-trans,poly-cis-Undecaprenyl phosphate + Orthophosphate (R05627, EC 3.6.1.27). Catalysed by undecaprenyl-diphosphatase: IX91_02150; undecaprenyl-diphosphatase: IX91_12955.

## Other genes on the map
* IX91_12380: cell division protein FtsI [K03587; EC 3.4.16.4]
* IX91_12355: cell division protein FtsW [K03588; EC 2.4.99.28]
* IX91_02390: peptidase [K05365; EC 2.4.99.28, 3.4.16.4]
* IX91_14190: penicillin-sensitive transpeptidase [K05366; EC 2.4.99.28, 3.4.16.4]
* IX91_11630: penicillin-binding protein 2 [K05515; EC 3.4.16.4]
* IX91_23305: penicillin-binding protein 2 [K05515; EC 3.4.16.4]
* IX91_11635: rod shape-determining protein RodA [K05837; EC 2.4.99.28]
* IX91_11645: D-alanyl-D-alanine carboxypeptidase [K07258; EC 3.4.16.4]
* IX91_21280: D-alanyl-D-alanine carboxypeptidase [K07258; EC 3.4.16.4]
* IX91_02540: D-alanyl-D-alanine carboxypeptidase [K07259; EC 3.4.16.4, 3.4.21.-]
